RNA processing > organelle machinery > plastidial mRNA stabilisation > ribonucleoprotein (CP31)
Tripterygium wilfordii, MapMan bin assignment (PLAZA 5.0)

Identifier: 16.11.2.2
Parent bin: RNA processing > organelle machinery > plastidial mRNA stabilisation

Genes assigned to this bin (3):
- TWI14G0881
- TWI23G0264
- TWI39G0379
